# Styrene degradation - Chryseobacterium glaciei
KEGG pathway chh00643
Organism: Chryseobacterium glaciei (Prokaryotes > Bacteria > Bacteroidota > Chryseobacterium)
The steps and any description are KEGG's general ones. This genome's genes are matched to them by orthology.
Class: Metabolism > Xenobiotics biodegradation and metabolism

## Reactions
Homogentisate => 4-Maleylacetoacetate. Homogentisate + Oxygen <=> 4-Maleylacetoacetate (R02519, EC 1.13.11.5). Catalysed by homogentisate 1,2-dioxygenase: A0O34_03800.
4-Fumarylacetoacetate => Fumarate + Acetoacetate. Acetoacetate + Fumarate <=> 4-Fumarylacetoacetate + H2O (R01364, EC 3.7.1.2). Catalysed by fumarylacetoacetase: A0O34_03825.
